Protein homeostasis > protein quality control > smallHsp holdase chaperone activities > class-C-VI protein
Hordeum vulgare, MapMan bin assignment (PLAZA 5.0)

Identifier: 19.1.8.6
Parent bin: Protein homeostasis > protein quality control > smallHsp holdase chaperone activities

Genes assigned to this bin (1):
- Horvu_MOREX_1H01G422600
